A KEGG organism pathway
Organism: Collimonas fungivorans (Prokaryotes > Bacteria > Betaproteobacteria > Collimonas)
Derived from the reference map by orthology, which does not show that the pathway is active here.

[Reaction sequence 1]
1) Acetyl-CoA + Oxaloacetate <=> Citrate. Citrate + CoA <=> Acetyl-CoA + H2O + Oxaloacetate (R00351, EC 2.3.3.1). Catalysed by citrate synthase: gltA (CFU_1751).
2) Citrate <=> cis-Aconitate. Citrate <=> cis-Aconitate + H2O (R01325, EC 4.2.1.3). Catalysed by aconitate hydratase: acnA (CFU_1740).
3) cis-Aconitate <=> Isocitrate. Isocitrate <=> cis-Aconitate + H2O (R01900, EC 4.2.1.3). Catalysed by aconitate hydratase: acnA.
4) Isocitrate => Glyoxylate. Isocitrate <=> Succinate + Glyoxylate (R00479, EC 4.1.3.1). Catalysed by isocitrate/methylisocitrate lyase: aceA (CFU_1553).
5) Acetyl-CoA + Glyoxylate <=> (S)-Malate. (S)-Malate + CoA <=> Acetyl-CoA + H2O + Glyoxylate (R00472, EC 2.3.3.9). Catalysed by malate synthase: aceB (CFU_2418).
6) (S)-Malate <=> Oxaloacetate. (S)-Malate + NAD+ <=> Oxaloacetate + NADH + H+ (R00342, EC 1.1.1.37). Catalysed by malate dehydrogenase: mdh (CFU_1743).

[Reaction sequence 2 (genes listed for only part of it)]
1) D-Ribulose 1,5-bisphosphate => 2-Phosphoglycolate + 3-Phospho-D-glycerate. Reaction R03140. No gene is listed for this step.
2) 2-Phosphoglycolate => Glycolate. 2-Phosphoglycolate + H2O <=> Glycolate + Orthophosphate (R01334, EC 3.1.3.18). Catalysed by phosphoglycolate phosphatase: CFU_2891, gph (CFU_0703), CFU_2623.
3) Glycolate + Oxygen <=> Glyoxylate + Hydrogen peroxide (R00475, EC 1.1.3.15). Catalysed by glycolate dehydrogenase FAD-linked subunit: glcD (CFU_0739); glycolate dehydrogenase FAD-binding subunit: glcE (CFU_0740); glycolate dehydrogenase iron-sulfur subunit: glcF (CFU_0741).
4) Hydrogen peroxide => Oxygen. 2 Hydrogen peroxide <=> Oxygen + 2 H2O (R00009, EC 1.11.1.6). Catalysed by catalase: katB (CFU_1456).
5) From the product of step 3: Glyoxylate + L-Glutamate => 2-Oxoglutarate + Glycine. Glycine + 2-Oxoglutarate <=> Glyoxylate + L-Glutamate (R00372, EC 2.6.1.44). Catalysed by alanine-glyoxylate transaminase / serine-glyoxylate transaminase / serine-pyruvate transaminase: sgaA (CFU_0046).
* Alternative to step 5: Glyoxylate => Glycine. L-Alanine + Glyoxylate <=> Pyruvate + Glycine (R00369, EC 2.6.1.44). Catalysed by alanine-glyoxylate transaminase / serine-glyoxylate transaminase / serine-pyruvate transaminase: sgaA.
6) Glycine => L-Serine. 5,10-Methylenetetrahydrofolate + Glycine + H2O <=> Tetrahydrofolate + L-Serine (R00945, EC 2.1.2.1). Catalysed by glycine hydroxymethyltransferase: glyA2 (CFU_3400), glyA (CFU_3106).
7) L-Serine + Glyoxylate <=> Hydroxypyruvate + Glycine (R00588, EC 2.6.1.45). Catalysed by alanine-glyoxylate transaminase / serine-glyoxylate transaminase / serine-pyruvate transaminase: sgaA.
8) Hydroxypyruvate => D-Glycerate. D-Glycerate + NAD+ <=> Hydroxypyruvate + NADH + H+ (R01388, EC 1.1.1.81). Catalysed by glyoxylate/hydroxypyruvate/2-ketogluconate reductase: CFU_3055; glyoxylate/hydroxypyruvate reductase: ycdW (CFU_4250), CFU_0316. Alternatively: D-Glycerate + NADP+ <=> Hydroxypyruvate + NADPH + H+ (R01392, EC 1.1.1.79, 1.1.1.81). Catalysed by glyoxylate/hydroxypyruvate/2-ketogluconate reductase: CFU_3055; glyoxylate/hydroxypyruvate reductase: ycdW, CFU_0316.
9) D-Glycerate => 3-Phospho-D-glycerate. Reaction R01514. No gene is listed for this step.
10) From the product of step 7: Glycine => Ammonia. Glycine + Tetrahydrofolate + NAD+ <=> 5,10-Methylenetetrahydrofolate + Ammonia + CO2 + NADH + H+ (R01221, EC 1.4.1.27). Catalysed by glycine cleavage system P protein (glycine dehydrogenase): gcvP (CFU_2022); dihydrolipoyl dehydrogenase: odhL (CFU_1754), lpd (CFU_3556); glycine cleavage system T protein (aminomethyltransferase): gcvT (CFU_2023); glycine cleavage system H protein: gcvH (CFU_2021).

[Further reactions]
* Acetyl-CoA => Acetoacetyl-CoA. 2 Acetyl-CoA <=> CoA + Acetoacetyl-CoA (R00238, EC 2.3.1.9). Catalysed by acetyl-CoA C-acetyltransferase: fadA2 (CFU_4265), CFU_3460, bktB (CFU_0489), CFU_1212.
* Acetoacetyl-CoA => (R)-3-Hydroxybutanoyl-CoA. (R)-3-Hydroxybutanoyl-CoA + NADP+ <=> Acetoacetyl-CoA + NADPH + H+ (R01977, EC 1.1.1.36). Catalysed by acetoacetyl-CoA reductase: phbB (CFU_1776).
* Glyoxylate => 2-Hydroxy-3-oxopropanoate. 2 Glyoxylate <=> 2-Hydroxy-3-oxopropanoate + CO2 (R00013, EC 4.1.1.47). Catalysed by tartronate-semialdehyde synthase: gcl (CFU_3468).
* Formate <=> CO2. Formate + NAD+ <=> H+ + CO2 + NADH (R00519, EC 1.17.1.9). Catalysed by formate dehydrogenase major subunit: fdsA (CFU_2005), fdoG (CFU_0821), fdhF (CFU_0885); formate dehydrogenase iron-sulfur subunit: fdoH (CFU_0820), fdsB2 (CFU_2004), fdsB (CFU_0884); formate dehydrogenase subunit delta: fdsD (CFU_0887), fdsD2 (CFU_2006); formate dehydrogenase subunit gamma: fdoI (CFU_0819), fdsG (CFU_0883), fdsG2 (CFU_2003).
* Glycolate <=> Glyoxylate. Glycolate + NADP+ <=> Glyoxylate + NADPH + H+ (R00465, EC 1.1.1.79). Catalysed by glyoxylate/hydroxypyruvate/2-ketogluconate reductase: CFU_3055; glyoxylate/hydroxypyruvate reductase: ycdW, CFU_0316.
* Glycolate => Glyoxylate. Glycolate + Acceptor <=> Glyoxylate + Reduced acceptor (R00476, EC 1.1.99.14). Catalysed by glycolate dehydrogenase FAD-linked subunit: glcD; glycolate dehydrogenase FAD-binding subunit: glcE; glycolate dehydrogenase iron-sulfur subunit: glcF.
* Hydroxypyruvate <=> 2-Hydroxy-3-oxopropanoate (R01394, EC 5.3.1.22). Catalysed by hydroxypyruvate isomerase: hyi (CFU_3467).
* D-Glycerate <=> 2-Hydroxy-3-oxopropanoate. D-Glycerate + NAD+ <=> 2-Hydroxy-3-oxopropanoate + NADH + H+ (R01745, EC 1.1.1.60). Catalysed by 2-hydroxy-3-oxopropionate reductase: ybbQ (CFU_3466).
* D-Glycerate <=> 2-Hydroxy-3-oxopropanoate. D-Glycerate + NADP+ <=> 2-Hydroxy-3-oxopropanoate + NADPH + H+ (R01747, EC 1.1.1.60). Catalysed by 2-hydroxy-3-oxopropionate reductase: ybbQ.
* D-Glycerate => 2-Phospho-D-glycerate. D-Glycerate + ATP <=> 2-Phospho-D-glycerate + ADP (R08572, EC 2.7.1.165). Catalysed by glycerate 2-kinase: ttuD (CFU_3465).
* Acetate => Acetyl-CoA. ATP + Acetate + CoA <=> AMP + Diphosphate + Acetyl-CoA (R00235, EC 6.2.1.1). Catalysed by acetyl-CoA synthetase: acs (CFU_3350), CFU_3071.
* 4-Hydroxy-2-oxoglutarate <=> Pyruvate + Glyoxylate (R00470, EC 4.1.3.42). Catalysed by 2-dehydro-3-deoxyphosphogluconate aldolase / (4S)-4-hydroxy-2-oxoglutarate aldolase: eda (CFU_1455).
* N-Formylderivatives => Formate. Formamide + H2O <=> Formate + Ammonia (R00524, EC 3.5.1.49). Catalysed by formamidase: fmdA (CFU_2924).
* N-Formylderivatives => Formate. N-Formyl-L-glutamate + H2O <=> Formate + L-Glutamate (R00525, EC 3.5.1.68). Catalysed by N-formylglutamate deformylase: hutG (CFU_2384).
* N-Formylderivatives => Formate. 10-Formyltetrahydrofolate + H2O <=> Formate + Tetrahydrofolate (R00944, EC 3.5.1.10). Catalysed by formyltetrahydrofolate deformylase: purU (CFU_1437).
* N-Formylderivatives => Formate. L-Formylkynurenine + H2O <=> Formate + L-Kynurenine (R01959, EC 3.5.1.9). Catalysed by arylformamidase: CFU_3321.
* meso-Tartaric acid <=> 2-Hydroxy-3-oxosuccinate. meso-Tartaric acid + NAD+ <=> 2-Hydroxy-3-oxosuccinate + NADH + H+ (R02545, EC 1.1.1.93). Catalysed by tartrate dehydrogenase/decarboxylase / D-malate dehydrogenase: ttuC (CFU_0314).
* (R,R)-Tartaric acid <=> 2-Hydroxy-3-oxosuccinate. (R,R)-Tartaric acid + NAD+ <=> 2-Hydroxy-3-oxosuccinate + NADH + H+ (R06180, EC 1.1.1.93). Catalysed by tartrate dehydrogenase/decarboxylase / D-malate dehydrogenase: ttuC.

Name of this pathway: Glyoxylate and dicarboxylate metabolism - Collimonas fungivorans
KEGG pathway cfu00630
Class: Metabolism > Carbohydrate metabolism

[Modules complete in this genome]
* Glyoxylate cycle (M00012)
* Glycine cleavage system (M00621)
